MapMan bin: Photosynthesis > photophosphorylation > photosystem II > photosynthetic acclimation
Species: Lolium perenne
Database: MapMan bin assignment (PLAZA 5.0)
Identifier: 1.1.1.5
Parent bin: Photosynthesis > photophosphorylation > photosystem II
Child terms with annotated genes: Photosynthesis > photophosphorylation > photosystem II > photosynthetic acclimation > regulatory phosphorylation (4); Photosynthesis > photophosphorylation > photosystem II > photosynthetic acclimation > regulatory acetylation (1); Photosynthesis > photophosphorylation > photosystem II > photosynthetic acclimation > non-photochemical quenching (NPQ) (11); Photosynthesis > photophosphorylation > photosystem II > photosynthetic acclimation > thylakoid grana stacking (6); Photosynthesis > photophosphorylation > photosystem II > photosynthetic acclimation > acclimation factor activities (5)

Photosynthesis > photophosphorylation > photosystem II > photosynthetic acclimation > regulatory phosphorylation (4):
- V3.Lp_chr3_0G12334
- V3.Lp_chr1_0G14334
- V3.Lp_chr3_0G2292
- V3.Lp_chr2_0G380

Photosynthesis > photophosphorylation > photosystem II > photosynthetic acclimation > regulatory acetylation (1):
- V3.Lp_chr1_0G14322

Photosynthesis > photophosphorylation > photosystem II > photosynthetic acclimation > non-photochemical quenching (NPQ) (11):
- V3.Lp_chr7_0.1G7370
- V3.Lp_chr3_0G20522
- V3.Lp_chr4_0G21816
- V3.Lp_chr7_0.1G7666
- V3.Lp_chr2_0G12078
- V3.Lp_chr2_0G21582
- V3.Lp_chr2_0G22126
- V3.Lp_chr6_0G8288
- V3.Lp_chr4_0G7610
- V3.Lp_chr4_0G20580
- V3.Lp_chr2_0G14494

Photosynthesis > photophosphorylation > photosystem II > photosynthetic acclimation > thylakoid grana stacking (6):
V3.Lp_chr5_0G14606, V3.Lp_chr1_0G10362, V3.Lp_chr3_0G16128, V3.Lp_chr5_0G3476, V3.Lp_chr6_0G15306, V3.Lp_chr7_0.1G2758

Photosynthesis > photophosphorylation > photosystem II > photosynthetic acclimation > acclimation factor activities (5):
V3.Lp_chr1_0G11434 V3.Lp_chr2_0G22508 V3.Lp_chr4_0G14628 V3.Lp_chr4_0G19398 V3.Lp_chr7_0.1G10436
